Riboflavin biosynthesis in Spongiactinospora rosea

Class: Cofactor biosynthesis. Proteins placed by automatic annotation (unreviewed entries).

Sub-pathway: 2-hydroxy-3-oxobutyl phosphate from D-ribulose 5-phosphate
Step 1 of 1: 3,4-dihydroxy-2-butanone-4-phosphate synthase (EC 4.1.99.12); GTP cyclohydrolase II (EC 3.5.4.25). Genes: ribBA (DP939_11025, A0A366M3H8)
  D-ribulose 5-phosphate = (2S)-2-hydroxy-3-oxobutyl phosphate + formate + H(+) [RHEA:18457]
  GTP + 4 H2O = 2,5-diamino-6-hydroxy-4-(5-phosphoribosylamino)-pyrimidine + formate + 2 phosphate + 3 H(+) [RHEA:23704]

Sub-pathway: 5-amino-6-(D-ribitylamino)uracil from GTP
Step 2 of 4: diaminohydroxyphosphoribosylaminopyrimidine deaminase (EC 3.5.4.26); 5-amino-6-(5-phosphoribosylamino)uracil reductase (EC 1.1.1.193). Genes: ribD (DP939_11010, A0A366M455)
  2,5-diamino-6-hydroxy-4-(5-phosphoribosylamino)-pyrimidine + H2O + H(+) = 5-amino-6-(5-phospho-D-ribosylamino)uracil + NH4(+) [RHEA:21868]
  5-amino-6-(5-phospho-D-ribitylamino)uracil + NADP(+) = 5-amino-6-(5-phospho-D-ribosylamino)uracil + NADPH + H(+) [RHEA:17845]

Sub-pathway: riboflavin from 2-hydroxy-3-oxobutyl phosphate and 5-amino-6-(D-ribitylamino)uracil
Step 1 of 2: 6,7-dimethyl-8-ribityllumazine synthase (EC 2.5.1.78). Genes: ribH (DP939_11030, A0A366M2A6)
  (2S)-2-hydroxy-3-oxobutyl phosphate + 5-amino-6-(D-ribitylamino)uracil = 6,7-dimethyl-8-(1-D-ribityl)lumazine + phosphate + 2 H2O + H(+) [RHEA:26152]
